MapMan bin: RNA processing > organelle machinery > pre-RNA splicing > plastidial RNA splicing > maturase (MatK)
Species: Physcomitrium patens
Database: MapMan bin assignment (MapMan store resource 542)
Identifier: 16.6.1.1.7
Parent bin: RNA processing > organelle machinery > pre-RNA splicing > plastidial RNA splicing

Genes assigned to this bin (1):
- q6yxn6|matk_phypa
